Organism: Daucus carota
Source: MapMan bin assignment (PLAZA 5.0)

Genes assigned to this bin (5):
DCAR_002878, DCAR_005381, DCAR_005772, DCAR_012366, DCAR_025248

MapMan bin: Lipid metabolism > lipid degradation > phospholipase activities > phospholipase A1 activities > phosphatidylglycerol lipase (PLIP1)
Identifier: 5.7.2.1.3
Parent bin: Lipid metabolism > lipid degradation > phospholipase activities > phospholipase A1 activities
